reactive oxygen species degradation

Organism: Trifolium pratense
Source: RedcloverCyc enzyme list, placed on PMN pathways by enzyme name (computationally predicted pathway/genome database)

Identifier: DETOX1-PWY-1
Synonyms: removal of superoxide radicals
Pathway class: Reactive Oxygen Species Degradation
Sub-pathways: superoxide radicals degradation
Evidence in the reference record: computational

Reaction steps:
[superoxide radicals degradation]
1. 2 superoxide + 2 H+ => hydrogen peroxide + dioxygen (EC 1.15.1.1; SUPEROX-DISMUT-RXN; location: periplasm (sensu Gram-negative Bacteria), cytosol)
   enzyme: superoxide dismutase, encoded by TP57577_TGAC_V2_GENE9143, TP57577_TGAC_V2_GENE33102, TP57577_TGAC_V2_GENE6935, TP57577_TGAC_V2_GENE36757, TP57577_TGAC_V2_GENE14387, TP57577_TGAC_V2_GENE40476, TP57577_TGAC_V2_GENE16129, TP57577_TGAC_V2_GENE20782, TP57577_TGAC_V2_GENE35722
2. 2 hydrogen peroxide => 2 H2O + dioxygen (EC 1.11.1.6, 1.11.1.21; CATAL-RXN; location: periplasm (sensu Gram-negative Bacteria), cytosol)
   enzyme: catalase, encoded by TP57577_TGAC_V2_GENE38117
3. hydrogen peroxide + Fe2+ => hydroxyl radical + OH- + Fe3+ (RXN-12540; spontaneous)
   follows step 1
4. 2 glutathione + hydrogen peroxide => glutathione disulfide + 2 H2O (EC 1.11.1.9; GLUTATHIONE-PEROXIDASE-RXN)
   enzyme: glutathione peroxidase, encoded by TP57577_TGAC_V2_GENE40791, TP57577_TGAC_V2_GENE18121, TP57577_TGAC_V2_GENE1553, TP57577_TGAC_V2_GENE7114, TP57577_TGAC_V2_GENE12964, TP57577_TGAC_V2_GENE38866, TP57577_TGAC_V2_GENE12827, TP57577_TGAC_V2_GENE19249
   follows step 1

Genes (18): TP57577_TGAC_V2_GENE9143, TP57577_TGAC_V2_GENE33102, TP57577_TGAC_V2_GENE6935, TP57577_TGAC_V2_GENE36757, TP57577_TGAC_V2_GENE14387, TP57577_TGAC_V2_GENE40476, TP57577_TGAC_V2_GENE16129, TP57577_TGAC_V2_GENE20782, TP57577_TGAC_V2_GENE35722, TP57577_TGAC_V2_GENE38117, TP57577_TGAC_V2_GENE40791, TP57577_TGAC_V2_GENE18121, TP57577_TGAC_V2_GENE1553, TP57577_TGAC_V2_GENE7114, TP57577_TGAC_V2_GENE12964, TP57577_TGAC_V2_GENE38866, TP57577_TGAC_V2_GENE12827, TP57577_TGAC_V2_GENE19249
